L-methionine degradation III in Minicystis rosea
Subsystem of Minicystis-rosea (paromita98/RECONSTRUCTION-OF-GENOME-SCALE-METABOLIC-MODEL), a genome-scale metabolic model of Minicystis rosea. It holds 20 reactions and 5 genes.

1. pyruvate:thiamin diphosphate acetaldehydetransferase (decarboxylating), EC 2.2.1.6, 4.1.3.18
   Pyruvate + H+ + TPP -> CO2 + 2-Hydroxyethyl-ThPP  (cytosol)
   Genes: NZ_CP016211_1_260773_261744 and (NZ_CP016211_1_3963416_3965014 or NZ_CP016211_1_9022750_9021158)

2. Ethanol:NAD+ oxidoreductase, EC 1.1.1.1
   NAD + Ethanol <-> H+ + NADH + Acetaldehyde  (cytosol)
   Genes: NZ_CP016211_1_3667514_3666414

3. Glycerol:NAD+ oxidoreductase, EC 1.1.1.21, 1.1.1.139
   NAD + Glycerol <-> H+ + NADH + D-Glyceraldehyde  (cytosol)
   Genes: NZ_CP016211_1_14617709_14618524 or NZ_CP016211_1_3667514_3666414

4. Retinol:NAD+ oxidoreductase, EC 1.1.1.1
   NAD + Retinol <-> H+ + NADH + Retinal  (cytosol)
   Genes: NZ_CP016211_1_3667514_3666414

5. Propane-1,3-diol:NAD+ 1-oxidoreductase, EC 1.1.1.1
   H+ + NADH + Propanal <-> NAD + Optal  (cytosol)
   Genes: NZ_CP016211_1_3667514_3666414

6. Phenylethylalcohol:NAD+ oxidoreductase, EC 1.1.1.90
   NAD + 2-phenylethanol <-> H+ + NADH + alpha-Tolualdehyde  (cytosol)
   Genes: NZ_CP016211_1_3667514_3666414

7. 4-Hydroxyphenylethanol:NAD+ oxidoreductase, EC 1.1.1.90
   NAD + Tyrosol <-> H+ + NADH + 4-Hydroxyphenylacetaldehyde  (cytosol)
   Genes: NZ_CP016211_1_3667514_3666414

8. rxn03282, EC 1.1.1.1
   NAD + 5beta-Cholestane-3alpha,7alpha,26-triol <-> H+ + NADH + 3alpha,7alpha-Dihydroxy-5beta-cholestan-26-al  (cytosol)
   Genes: NZ_CP016211_1_3667514_3666414

9. 3,4-Dihydroxyphenylethyleneglycol:NAD+ oxidoreductase, EC 1.1.1.1
   NAD + 3,4-Dihydroxyphenylethyleneglycol <-> H+ + NADH + 3,4-Dihydroxymandelaldehyde  (cytosol)
   Genes: NZ_CP016211_1_3667514_3666414

10. 3-Methylbutanol:NAD(P) oxidoreductase, EC 1.1.1.1
   NAD + Isoamyl alcohol <-> H+ + NADH + 3-Methylbutanal  (cytosol)
   Genes: NZ_CP016211_1_3667514_3666414

11. 1-hydroxymethylnaphthalene:NAD+ oxidoreductase, EC 1.1.1.1
   NAD + 1-Naphthalenemethanol <-> H+ + NADH + 1-Naphthaldehyde  (cytosol)
   Genes: NZ_CP016211_1_3667514_3666414

12. (2-naphthyl)methanol:NAD+ oxidoreductase, EC 1.1.1.1
   NAD + (2-Naphthyl)methanol <-> H+ + NADH + 2-Naphthaldehyde  (cytosol)
   Genes: NZ_CP016211_1_3667514_3666414

13. Trichloroethanol:NAD+ oxidoreductase, EC 1.1.1.1
   H+ + NADH + Chloral hydrate -> H2O + NAD + Trichloroethanol  (cytosol)
   Genes: NZ_CP016211_1_3667514_3666414

14. alcophosphamide:NAD+ oxidoreductase, EC 1.1.1.1
   H+ + NADH + Aldophosphamide <-> NAD + Alcophosphamide  (cytosol)
   Genes: NZ_CP016211_1_3667514_3666414

15. 2-phenyl-1,3-propanediol monocarbamate:NAD+ oxidoreductase, EC 1.1.1.1
   NAD + 2-Phenyl-1,3-propanediol monocarbamate <-> H+ + NADH + 3-Carbamoyl-2-phenylpropionaldehyde  (cytosol)
   Genes: NZ_CP016211_1_3667514_3666414

16. 4-hydroxy-5-phenyltetrahydro-1,3-oxazin-2-one:NAD+ oxidoreductase, EC 1.1.1.1
   NAD + 4-Hydroxy-5-phenyltetrahydro-1,3-oxazin-2-one <-> H+ + NADH + 5-Phenyl-1,3-oxazinane-2,4-dione  (cytosol)
   Genes: NZ_CP016211_1_3667514_3666414

17. trans-3-Chloro-2-propene-1-ol:NAD+ oxidoreductase, EC 1.1.1.1
   NAD + trans-3-Chloro-2-propene-1-ol <-> H+ + NADH + 3-Chloroallyl aldehyde  (cytosol)
   Genes: NZ_CP016211_1_3667514_3666414

18. cis-3-Chloro-2-propene-1-ol:NAD+ oxidoreductase, EC 1.1.1.1
   NAD + cis-3-Chloro-2-propene-1-ol <-> H+ + NADH + cis-3-Chloroallyl aldehyde  (cytosol)
   Genes: NZ_CP016211_1_3667514_3666414

19. L-Tryptophan:phenylpyruvate aminotransferase, EC 2.6.1.28
   L-Tryptophan + Phenylpyruvate <-> Indolepyruvate + L-Phenylalanine  (cytosol)

20. methionine--phenylpyruvate transaminase, EC 2.6.1.28
   L-Phenylalanine + 4-methylthio 2-oxobutyrate <-> L-Methionine + Phenylpyruvate  (cytosol)